# MAPK signaling pathway - fly - Chiloscyllium plagiosum (whitespotted bambooshark)
KEGG pathway cpla04013
Organism: Chiloscyllium plagiosum (whitespotted bambooshark) (Eukaryotes > Animals > other Vertebrates > Cartilaginous fishes)
Genes are placed on KEGG's reference pathway by orthology. The organism may not use every step.
Class: Environmental Information Processing > Signal transduction

[Interactions and regulation (reference wiring, genes placed by orthology)]
  rasa1a inhibits 122542641 [KRAS]/122561572 [KRAS].
  122542641 [KRAS]/122561572 [KRAS] activates braf.
  braf binds ywhaqa group (ywhaqa, 122549153 [YWHAB_Q_Z], 122560317 [YWHAB_Q_Z], 122563554 [YWHAB_Q_Z]).
  braf phosphorylates map2k1.
  map2k1 phosphorylates mapk1.
  mapk1 inhibits 122540892 [GRO] group (122540892 [GRO], 122561155 [GRO], 122561196 [GRO], 122565380 [GRO], 122565381 [GRO]) and etv6/122563320 [ETV6_7] by phosphorylation.
  mapk1 phosphorylates ets1.
  ets1 induces expression of prox1a/122553399 [PROX1].
  122540892 [GRO] group represses expression of nr2e1.
  etv6/122563320 [ETV6_7] represses expression of prox1a/122553399 [PROX1].
  ros1 activates 122561952 [GRB2] and ptpn11b/ptpn11a.
  122561952 [GRB2] activates sos1/sos2.
  sos1/sos2 activates 122542641 [KRAS]/122561572 [KRAS].
  ptpn11b/ptpn11a activates 122561952 [GRB2].
  spry2/122557190 [SPRY2] inhibits 122561952 [GRB2].
  spry2/122557190 [SPRY2] activates rasa3.
  rasa3 inhibits 122542641 [KRAS]/122561572 [KRAS].
  ppp2cb/122556586 [PPP2C] dephosphorylates ksr2 and braf.
  ksr2 binds ywhaqa group.
  cnksr2a/si:ch211-26b3.4 activates braf.
  ipo7 activates mapk1.
  122552899 [XPO1]/122553379 [XPO1] inhibits etv6/122563320 [ETV6_7].
  siah1 binds tbl1xr1a/122550838 [TBL1].
  siah1 activates ube2d2 group (ube2d2, ube2d1b, 122539551 [UBE2D], 122542995 [UBE2D]).
  rreb1a inhibits jun.
  jun induces expression of bmp4/122542790 [BMP4], pfn4 group (pfn4, 122539558 [PFN], 122542312 [PFN], 122542979 [PFN], 122556207 [PFN]) and dusp10.
  dusp10 inhibits mapk8a/mapk10/122556642 [JNK] by dephosphorylation.
  mapk8a/mapk10/122556642 [JNK] phosphorylates jun.
  mapk8a/mapk10/122556642 [JNK] inhibits etv6/122563320 [ETV6_7] by phosphorylation.
  etv6/122563320 [ETV6_7] represses expression of bmp4/122542790 [BMP4], pfn4 group and dusp10.
  122542237 [RAC1]/122542238 [RAC1]/122560598 [RAC1] activates 122556119 [TNIK] and map3k9.
  122556119 [TNIK] phosphorylates map3k9 and map3k7.
  122556119 [TNIK] binds traf6.
  traf6 binds map3k7.
  map3k7 phosphorylates map2k7 and map2k4a.
  map2k4a phosphorylates mapk8a/mapk10/122556642 [JNK].
  map2k7 phosphorylates mapk8a/mapk10/122556642 [JNK].
  map3k9 phosphorylates map2k7.
  ppm1ba/122543776 [PPM1B] inhibits map3k9 and map3k7 by dephosphorylation.
  cyld activates traf6.
  tab2 binds traf6 and map3k7.
  map3k4 phosphorylates 122560779 [MAP2K3].
  122560779 [MAP2K3] phosphorylates mapk11 group (mapk11, zgc:171775, 122561715 [P38], 122563201 [P38], 122563202 [P38]).
  mapk11 group phosphorylates atf2 and mef2aa.
  mapk11 group indirectly induces expression of tbx2b.
  atf2 induces expression of duox/122542470 [DUOX].
  mef2aa induces expression of sod2.
  map3k5/122563748 [MAP3K5] phosphorylates 122560779 [MAP2K3].
  map3k7 phosphorylates 122560779 [MAP2K3].
  map3k9 phosphorylates 122560779 [MAP2K3].
  bmp4/122542790 [BMP4] activates bmpr1ba.
  bmpr1ba acts indirectly on mapk11 group.

[Genes]
  ets1 (122540753): protein C-ets-1 isoform X1 [K02678]
  sos1 (122553001): son of sevenless [K03099]
  sos2 (122553582): son of sevenless homolog 2 isoform X1 [K03099]
  traf6 (122557956): TNF receptor-associated factor 6 [K03175; EC 2.3.2.27]
  122563320: transcription factor ETV7-like isoform X1 [K03211]
  etv6 (122563356): transcription factor ETV6-like isoform X1 [K03211]
  rasa1a (122559261): ras GTPase-activating protein 1 isoform X1 [K04352]
  egfra (122549920): epidermal growth factor receptor-like isoform X1 [K04361; EC 2.7.10.1]
  122561952: growth factor receptor-bound protein 2 [K04364]
  braf (122559464): serine/threonine-protein kinase B-raf isoform X1 [K04365; EC 2.7.11.1]
  map2k1 (122540870): dual specificity mitogen-activated protein kinase kinase 1 [K04368; EC 2.7.12.2]
  mapk1 (122562831): mitogen-activated protein kinase 1 [K04371; EC 2.7.11.24]
  ppp2cb (122539461): serine\/threonine-protein phosphatase 2A catalytic subunit beta isoform [K04382; EC 3.1.3.16]
  122556586: serine\/threonine-protein phosphatase 2A catalytic subunit alpha isoform [K04382; EC 3.1.3.16]
  122542237: ras-related C3 botulinum toxin substrate 1-like [K04392]
  122542238: ras-related C3 botulinum toxin substrate 1-like isoform X1 [K04392]
  122560598: ras-related C3 botulinum toxin substrate 1 [K04392]
  tab2 (122553035): TGF-beta-activated kinase 1 and MAP3K7-binding protein 2 [K04404]
  map3k9 (122553798): mitogen-activated protein kinase kinase kinase 9 isoform X1 [K04417; EC 2.7.11.25]
  map3k5 (122547340): mitogen-activated protein kinase kinase kinase 5 [K04426; EC 2.7.11.25]
  122563748: mitogen-activated protein kinase kinase kinase 5-like isoform X1 [K04426; EC 2.7.11.25]
  map3k7 (122546496): mitogen-activated protein kinase kinase kinase 7 isoform X1 [K04427; EC 2.7.11.25]
  map3k4 (122552974): mitogen-activated protein kinase kinase kinase 4 isoform X1 [K04428; EC 2.7.11.25]
  map2k4a (122562031): dual specificity mitogen-activated protein kinase kinase 4a isoform X1 [K04430; EC 2.7.12.2]
  map2k7 (122552163): dual specificity mitogen-activated protein kinase kinase 7 [K04431; EC 2.7.12.2]
  122560779: dual specificity mitogen-activated protein kinase kinase 6-like isoform X1 [K04432; EC 2.7.12.2]
  mapk8a (122541809): mitogen-activated protein kinase 8 isoform X1 [K04440; EC 2.7.11.24]
  mapk10 (122552873): mitogen-activated protein kinase 10 isoform X1 [K04440; EC 2.7.11.24]
  122556642: mitogen-activated protein kinase 9 isoform X1 [K04440; EC 2.7.11.24]
  zgc:171775 (122558886): STKc_p38 domain-containing protein [K04441; EC 2.7.11.24]
  122561715: mitogen-activated protein kinase 12-like [K04441; EC 2.7.11.24]
  mapk11 (122561716): mitogen-activated protein kinase 11 isoform X1 [K04441; EC 2.7.11.24]
  122563201: mitogen-activated protein kinase 13-like [K04441; EC 2.7.11.24]
  122563202: mitogen-activated protein kinase 14 isoform X1 [K04441; EC 2.7.11.24]
  jun (122554377): transcription factor AP-1 [K04448]
  atf2 (122551542): cyclic AMP-dependent transcription factor ATF-2 [K04450]
  122543776: protein phosphatase 1B-like [K04461; EC 3.1.3.16]
  ppm1ba (122553177): protein phosphatase 1B [K04461; EC 3.1.3.16]
  122540892: groucho [K04497]
  122561155: groucho [K04497]
  122561196: groucho [K04497]
  122565380: groucho [K04497]
  122565381: groucho [K04497]
  siah1 (122558399): E3 ubiquitin-protein ligase Siah1 [K04506; EC 2.3.2.27]
  122550838: F-box-like\/WD repeat-containing protein TBL1X [K04508]
  tbl1xr1a (122555936): F-box-like/WD repeat-containing protein TBL1XR1a [K04508]
  sod2 (122552931): superoxide dismutase [Mn], mitochondrial [K04564; EC 1.15.1.1]
  122542790: bone morphogenetic protein 4 [K04662]
  bmp4 (122553612): bone morphogenetic protein 4 [K04662]
  ros1 (122555525): proto-oncogene tyrosine-protein kinase ROS-like [K05088; EC 2.7.10.1]
  122560199: proto-oncogene tyrosine-protein kinase Src-like isoform X1 [K05704; EC 2.7.10.2]
  122539558: profilin-3-like [K05759]
  122542312: profilin-3-like [K05759]
  122542979: profilin-2-like [K05759]
  pfn4 (122543990): profilin-4 isoform X1 [K05759]
  122556207: profilin-2-like isoform X1 [K05759]
  122539551: ubiquitin-conjugating enzyme E2 D3 isoform X1 [K06689; EC 2.3.2.23]
  122542995: ubiquitin-conjugating enzyme E2 D4-like isoform X1 [K06689; EC 2.3.2.23]
  ube2d2 (122556669): ubiquitin-conjugating enzyme E2 D2 isoform X1 [K06689; EC 2.3.2.23]
  ube2d1b (122561039): ubiquitin-conjugating enzyme E2 D1b isoform X1 [K06689; EC 2.3.2.23]
  ptpn11b (122540407): tyrosine-protein phosphatase non-receptor type 11b isoform X1 [K07293; EC 3.1.3.48]
  ptpn11a (122562577): tyrosine-protein phosphatase non-receptor type 11 [K07293; EC 3.1.3.48]
  tec (122550525): tyrosine-protein kinase Tec-like isoform X1 [K07364; EC 2.7.10.2]
  122542641: GTPase HRas-like [K07827]
  122561572: GTPase KRas isoform X1 [K07827]
  nr2e1 (122548429): nuclear receptor subfamily 2 group E member 1 isoform X1 [K08545]
  cyld (122558417): ubiquitin carboxyl-terminal hydrolase CYLD [K08601; EC 3.4.19.12]
  122556119: traf2 and NCK-interacting protein kinase-like isoform X1 [K08840; EC 2.7.11.1]
  frk (122545866): tyrosine-protein kinase SRK2 [K08892; EC 2.7.10.2]
  122549562: tyrosine-protein kinase SRK2-like [K08892; EC 2.7.10.2]
  mef2aa (122541040): myocyte enhancer factor 2aa isoform X1 [K09260]
  tbx2b (122563890): T-box transcription factor TBX2b isoform X1 [K10176]
  rasa3 (122550476): Ras GTPase-activating protein 3 [K12380]
  122542470: dual oxidase 1-like [K13411; EC 1.6.3.1, 1.11.1.-]
  duox (122542494): dual oxidase 2 isoform X1 [K13411; EC 1.6.3.1, 1.11.1.-]
  bmpr1ba (122539501): bone morphogenetic protein receptor type-1B isoform X1 [K13578; EC 2.7.11.30]
  122552899: exportin-1 [K14290]
  122553379: exportin-1-like [K14290]
  ywhaqa (122541355): tyrosine 3-monooxygenase/tryptophan 5-monooxygenase activation protein, theta polypeptide a [K16197]
  122549153: 14-3-3 protein beta/alpha-1 [K16197]
  122560317: 14-3-3 protein beta/alpha-1-like isoform X1 [K16197]
  122563554: 14-3-3 protein beta/alpha-1-like [K16197]
  spry2 (122550539): protein sprouty homolog 2 [K17383]
  122557190: protein sprouty homolog 2 [K17383]
  cnksr2a (122555023): connector enhancer of kinase suppressor of Ras 2 [K17536]
  si:ch211-26b3.4 (122557100): connector enhancer of kinase suppressor of Ras 2 [K17536]
  ksr2 (122562742): kinase suppressor of Ras 2 isoform X1 [K18529; EC 2.7.11.1]
  rreb1a (122564511): ras-responsive element-binding protein 1 isoform X1 [K20210]
  prox1a (122552832): prospero homeobox protein 1a isoform X1 [K20211]
  122553399: prospero homeobox protein 1-like [K20211]
  dusp10 (122552857): dual specificity protein phosphatase 10 [K20216; EC 3.1.3.16, 3.1.3.48]
  ipo7 (122557815): importin-7 [K20223]
